Protein modification > acetylation > N-terminal acetylase (NatE)
Hordeum vulgare, MapMan bin assignment (PLAZA 5.0)

Identifier: 18.2.5
Parent bin: Protein modification > acetylation

Genes assigned to this bin (1):
- Horvu_MOREX_3H01G315500
